67826.48 (emmamglass/ProbioticsAndWomensHealth): Reactions with no subsystem
Organism: Citrobacter sedlakii
121 reactions and 218 genes.
The model names genes by KEGG entries, such as lagg:B0E33_10030. These are probably homologs, not this organism's own genes.

reaction | equation | compartment | EC | gene rule | PMID
Monocarboxylic acid amide amidohydrolase | Monocarboxylic acid amide + H2O ⇌ Carboxylic acid + NH3 | cytosol | 3.5.1.4 | lagg:B0E33_10030 or vei:Veis_0353 | -
Hydrogen Sulfide Nadp Oxidoreductase | H2S + 3 H2O + NADP ⇌ Sulfite + NADPH + 5 H+ | cytosol | - | bmyc:DJ92_1849 or hli:HLI_01900 or cro:ROD_30421 or aes:C2U30_08740 or cro:ROD_30431 | -
O3-Acetyl-L-serine acetate-lyase (adding hydrogen sulfide) | trdrd + H2S2O3 + O-Acetyl-L-serine ⇌ L-Cysteine + trdox + Acetate + H+ + Sulfite | cytosol | 2.5.1.47, 2.5.1.49 | cro:ROD_05021 or cama:F384_13410 or chel:AL346_18105 or mgy:MGMSRv2__0393 or pfla:Pflav_073950 | -
Acetate:citrate-(pro-3S)-lyase(thiol-form) ligase (AMP-forming) | Citrate (pro-3S)-lyase (thiol form) + ATP + Acetate ⇌ Citrate (pro-3S)-lyase (acetyl form) + PPi + AMP + H+ | cytosol | 6.2.1.22 | cir:C2U53_16655 | -
acetyl-[acyl-carrier-protein]: malonateS-[acyl-carrier-protein]transferase | Malonate + H+ + Acetyl-ACP ⇌ Acetate + Malonyl-acyl-carrierprotein- | cytosol | 2.3.1.187 | cfd:CFNIH1_04485 | -
Citrate Oxaloacetate-Lyase (Forming Acetate From The Pro-S Carboxymethyl Group Of Citrate) | Citrate ⇌ Acetate + Oxaloacetate | cytosol | 4.1.3.6 | cama:F384_02725 or cro:ROD_06311 or cama:F384_02735 | -
O-Succinylhomoserine (Thiol)-Lyase | L-Cysteine + O-Succinyl-L-homoserine → Cystathionine + Succinate + H+ | cytosol | 2.5.1.48 | cyo:CD187_22975 | -
Protein biosynthesis | 0.5 L-Alanine + 0.25 L-Arginine + 0.5 L-Asparagine + 0.5 L-Aspartate + 0.05 L-Cysteine + 0.25 L-Glutamine + 0.5 L-Glutamate + 0.5 Glycine + 0.05 L-Histidine + 0.5 L-Isoleucine + 0.5 L-Leucine + 0.5 L-Lysine + 0.25 L-Methionine + 0.5 L-Phenylalanine + 0.25 L-Proline + 0.5 L-Serine + 0.5 L-Threonine + 0.05 L-Tryptophan + 0.25 L-Tyrosine + 0.5 L-Valine + H2O + 20 ATP → Protein biosynthesis + 20 ADP + 20 Phosphate | cytosol | - | - | -
Biomass Reaction | 0.4 Protein biosynthesis + 0.15 RNA transcription + 0.05 DNA replication + 0.05 Lipid + 0.2 Cell Wall polymer + 0.2 Cofactor Pool + 20 H2O + 20 ATP → Biomass + 20 ADP + 20 Phosphate | cytosol | - | - | -
NADH:(quinone-acceptor) oxidoreductase | Vitamin K + NADH + H+ ⇌ Reduced Vitamin K + NAD | cytosol | 1.6.5.2 | cko:CKO_02047 or rsp:RSP_3025 or dgi:Desgi_2643 or meth:MBMB1_1731 or esj:SJ05684_b55300 or dat:HRM2_16600 or cro:ROD_32661 | -
(S)-2-Acetolactate pyruvate-lyase (carboxylating) | 2-Hydroxyethyl-ThPP + Pyruvate ⇌ (2S)-2-hydroxy-2-methyl-3-oxobutanoate + TPP | cytosol | 2.2.1.6 | msa:Mycsm_04004 or cko:CKO_03300 or cir:C2U53_04490 or cro:ROD_40611 or cro:ROD_40601 or rub:GBA63_11955 or cro:ROD_39791 or cko:CKO_00107 | -
(S)-2-Aceto-2-hydroxybutanoate pyruvate-lyase (carboxylating) | 2-Oxobutyrate + 2-Hydroxyethyl-ThPP ⇌ 2-Aceto-2-hydroxybutanoate + TPP | cytosol | 2.2.1.6 | msa:Mycsm_04004 or cko:CKO_03300 or cir:C2U53_04490 or cro:ROD_40611 or cro:ROD_40601 or rub:GBA63_11955 or cro:ROD_39791 or cko:CKO_00107 | -
2-Acetolactate pyruvate-lyase (carboxylating) | Pyruvate + 2-Hydroxyethyl-ThPP ⇌ TPP + ALCTT | cytosol | 2.2.1.6 | msa:Mycsm_04004 or cko:CKO_03300 or cir:C2U53_04490 or cro:ROD_40611 or cro:ROD_40601 or rub:GBA63_11955 or cko:CKO_00107 | -
Methanol Hydrogen Peroxide Oxidoreductase | H2O2 + Methanol → Formaldehyde + 2 H2O | cytosol | 1.11.1.21, 1.11.1.6, 1.11.1.7 | cro:ROD_13241 or cro:ROD_38001 | -
tRNA-guanine:queuine tRNA-ribosyltransferase | Base Q + tRNA guanine ⇌ tRNA queuine + Guanine | cytosol | 2.4.2.29 | psf:PSE_3210 or cko:CKO_02755 | -
Geranylgeranyl Reductase | Geranylgeranyl diphosphate + NADPH + 5 H+ ⇌ NADP + Phytyl diphosphate | cytosol | - | cpat:CLPA_c27280 | -
ATP:adenylylsulfate 3'-phosphotransferase | Adenylylselenate + ATP ⇌ 3'-Phosphoadenylylselenate + ADP + H+ | cytosol | 2.7.1.25 | cyo:CD187_05075 or alus:STSP2_00020 or bju:BJ6T_83700 or rop:ROP_09870 or sno:Snov_3279 or rpe:RPE_1761 | -
Pled | 2 GTP ⇌ cdiGMP + 2 PPi + 2 H+ | cytosol | 2.7.7.65 | nim:W01_15340 or dba:Dbac_1483 or caf:AL524_15225 or tjr:TherJR_1765 or cpaf:C6V80_04745 or mpy:Mpsy_1340 or trb:HB776_11410 or slim:SCL_2518 or rpod:E0E05_07375 or gph:GEMMAAP_03145 or htq:FRZ44_16180 or dsd:GD606_09945 or afw:Anae109_2257 or pleo:OHA_1_00566 or sulf:CAP31_05005 or dti:Desti_0042 or swo:Swol_0600 or acp:A2cp1_2397 or pgo:FSB84_16470 or azm:DM194_07610 or amq:AMETH_6931 or sva:SVA_2083 or hmr:Hipma_0333 or rhl:LPU83_1686 or acp:A2cp1_2585 or ank:AnaeK_3557 or talb:FTW19_03775 or cap:CLDAP_13880 | -
Phosphodiesterase (Misleading) | H2O + cdiGMP ⇌ 5'-Phosphoguanylyl(3'->5')guanosine + H+ | cytosol | 3.1.4.52 | cak:Caul_4493 or cem:LH23_10755 or elh:ETEC_4447 or eoc:CE10_4853 or zdf:AN401_00140 or setc:CFSAN001921_24510 or cro:ROD_15471 or ect:ECIAI39_4563 or keu:S101446_02025 or kna:B0W47_00985 or ksc:CD178_01268 or ecp:ECP_2965 or vvm:VVMO6_03635 | -
N-Acetylmuramoyl-Ala amidohydrolase | N-Acetylmuramoyl-Ala + H2O ⇌ N-Acetyl-D-muramoate + L-Alanine | cytosol | 3.5.1.28 | sscu:CEP64_13650 or srq:SR187_6300 or caf:AL524_09890 or jeh:EJN90_06415 or tmo:TMO_c0251 or swi:Swit_4464 or caf:AL524_07700 or asm:MOUSESFB_0218 or smaf:D781_2956 or roc:HF520_02550 or cro:ROD_32291 or cth:Cthe_0605 or paef:R50345_26960 | -
Acylphosphatase | 1,3-Bisphospho-D-glycerate + H2O → Phosphate + H+ + 3-Phosphoglycerate | cytosol | 3.6.1.7 | cro:ROD_10301 or pecq:AD017_30410 | -
6-Phospho-Beta-D-Glucosyl-(1->4)-D-Glucose 6-Phosphoglucohydrolase | cellobiose 6-phoshate + H2O ⇌ beta-D-Glucose + beta-D-Glucose 6-phosphate | cytosol | 3.2.1.86 | cfar:CI104_18465 or cama:F384_14770 or cfar:CI104_21055 or cro:ROD_41161 or cro:ROD_13221 or sof:NCTC11214_02786 | -
1.3.1.10-RXN | Acyl-[acyl-carrier protein] + NADP ⇌ trans-2,3-Dehydroacyl-[acyl-carrier protein] + NADPH + H+ | cytosol | 1.3.1.10, 1.3.1.104, 1.3.1.39 | cama:F384_07950 | -
[enzyme]-S-sulfanylcysteine:tRNA-uridine sulfurtransferase(ATP-hydrolysing) | tRNA uridine + C15812 + ATP ⇌ tRNA containing s2U + C15811 + PPi + AMP | cytosol | 2.8.1.4 | fph:Fphi_1863 or rxy:Rxyl_1354 or cwe:CO701_12510 | -
Cyanoglycoside glucohydrolase | Cyanoglycoside + H2O ⇌ Cyanohydrin + D-Glucose | cytosol | 3.2.1.21 | lxy:O159_27230 or cro:ROD_13571 or mfol:DXT68_14260 or noa:BKM31_32915 or eic:NT01EI_3243 or ecp:ECP_2171 or now:GBF35_11770 | -
B-Galactosidase | Galactose + D-Glucose → LACT + H2O | cytosol | 3.2.1.108, 3.2.1.23 | pspu:NA29_25380 or pmw:B2K_29645 or caf:AL524_21205 or kpnk:BN49_2708 | -
Aconitate Hydratase, Glyoxysome | Citrate ⇌ Isocitrate | cytosol | 4.2.1.3 | cro:ROD_07671 or hyf:DTO96_101282 or cro:ROD_17241 or cro:ROD_01251 | -
Melibiose Galactohydrolase (Glc-A) | H2O + Melibiose ⇌ Galactose + ALPHA-D-GLUCOSE | cytosol | - | ese:ECSF_3999 | -
Udp-N-Acetyl-D-Galactosamine:D-Glucuronyl-N-Acetyl-1,3-Beta-D-Galactosaminylproteoglycan Beta-1,4-N-Acetylgalactosaminyltransferase | D-Glucuronyl-N-acetyl-1,3-beta-D-galactosaminylproteoglycan + UDP-N-acetyl-D-galactosamine ⇌ N-Acetyl-beta-D-galactosaminyl-1,4-beta-D-glucuronyl-N-acetyl-1,3- beta-D-galactosaminylproteoglycan + UDP | cytosol | 2.4.1.175 | this:HZT40_01845 or fbl:Fbal_0446 or this:HZT40_01820 | -
4-Carboxy-4-hydroxy-2-oxoadipate hydro-lyase | 4-Carboxy-4-hydroxy-2-oxoadipate ⇌ 4-Carboxy-2-oxo-3-hexenedioate + H2O | cytosol | 4.2.1.80 | cpot:FOB25_06045 or ebw:BWG_0239 | -
GDP-mannose:D-Glc-beta-(1->4)-Glc-alpha-1-diphospho-ditrans,octacis-undecaprenol 3-alpha-mannosyltransferase | D-Glc-beta-(1->4)-Glc-alpha-1-diphospho-ditrans,octacis-undecaprenol + GDP-mannose ⇌ D-Man-alpha-(1->3)-D-Glc-beta-(1->4)-D-Glc-alpha-1-diphospho-ditrans,octacis-undecaprenol + GDP | cytosol | 2.4.1.252 | fes:HER31_17020 | -
UDP-glucuronate:D-Man-alpha-(1->3)-D-Glc-beta-(1->4)-D-Glc-alpha-1-diphospho-ditrans,octacis-undecaprenol beta-1,2-glucuronyltransferase | D-Man-alpha-(1->3)-D-Glc-beta-(1->4)-D-Glc-alpha-1-diphospho-ditrans,octacis-undecaprenol + UDPglucuronate ⇌ D-GlcA-beta-(1->2)-D-Man-alpha-(1->3)-D-Glc-beta-(1->4)-D-Glc-alpha-1-diphospho-ditrans,octacis-undecaprenol + UDP | cytosol | 2.4.1.264 | aace:A0U92_11530 | -
Malate Oxidase | O2 + L-Malate → H2O2 + Oxaloacetate | cytosol | 1.1.3.3 | cfar:CI104_17190 | -
Hydrogen-sulfide:ferredoxin oxidoreductase | 7 H+ + Selenite + 6 Reducedferredoxin ⇌ 3 H2O + Selenide + 6 Oxidizedferredoxin | cytosol | 1.8.7.1 | ppn:Palpr_1617 or sulf:CAP31_08880 | -
(FeFe)-hydrogenase | 2 H+ + 2 Reducedferredoxin ⇌ 2 Oxidizedferredoxin + H2 | cytosol | 1.12.7.2, 1.12.99.- | emi:Emin_1130 or abi:Aboo_0673 or thg:TCELL_1277 | -
Phenylacetyl-CoA oxygenase/reductase | O2 + Phenylacetyl-CoA + H2 ⇌ 1,2-Dihydroxy-1,2-dihydrophenylacetyl-CoA | cytosol | - | - | -
1,2-Dihydroxy-1,2-dihydrophenylacetyl-CoA Hydratase/Isomerase/Ketothiolase complex | 1,2-Dihydroxy-1,2-dihydrophenylacetyl-CoA + 2 H2O + CoA ⇌ Acetyl-CoA + H+ + (3S)-3-Hydroxyadipyl-CoA + H2 | cytosol | - | - | -
Acetyl-Coa Carboxylase (Biotin-Dependent) | Acetyl-CoA + Carboxybiotin-carboxyl-carrier protein ⇌ Malonyl-CoA + Holo-[carboxylase] | cytosol | 6.4.1.2 | cro:ROD_01881 or pay:PAU_01453 or cro:ROD_27281 | -
B-Ketoacyl Synthetase (Palmitate, N-C16:0) | 14 NADPH + Acetyl-CoA + 20 H+ + 7 Malonyl-CoA → 6 H2O + 14 NADP + 8 CoA + 7 CO2 + Palmitate | cytosol | - | - | -
Phospholipase A1 (phosphatidate, n-C16:0) (periplasm) | 1,2-dihexadecanoyl-sn-glycerol 3-phosphate + H2O ⇌ 2-hexadecanoyl-sn-glycerol 3-phosphate + H+ + Palmitate | cytosol | 3.1.1.32 | - | -
Lysophospholipase L2 (2-acylglycerophosphotidate, n-C16:0) | H2O + 2-hexadecanoyl-sn-glycerol 3-phosphate ⇌ 2 H+ + Glycerol-3-phosphate + Palmitate | cytosol | 3.1.1.5 | - | -
Phosphatidylglycerol synthase (n-C16:0) | CDP-1,2-dihexadecanoylglycerol + Glycerol-3-phosphate ⇌ Phosphatidylglycerophosphate dihexadecanoyl + CMP | cytosol | 2.7.8.5 | - | -
Lipid composition | 0.005 Phosphatidylglycerophosphate ditetradecanoyl + 0.005 Phosphatidylglycerophosphate dihexadecanoyl + 0.005 Phosphatidylglycerol dioctadecanoyl + 0.005 Diglucosyl-1,2 dipalmitoylglycerol + 0.005 Diglucosyl-1,2 dimyristoylglycerol + 0.005 Monoglucosyl-1,2 dipalmitoylglycerol + 0.005 Monoglucosyl-1,2 dimyristoylglycerol → Lipid | cytosol | - | - | -
Lysophospholipase L1 (2-acylglycerophosphotidate, n-C18:0) (periplasm) | 1-octadecanoyl-sn-glycerol 3-phosphate + H2O ⇌ ocdca + H+ + Glycerol-3-phosphate | cytosol | 3.1.1.5 | - | -
glycerol-3-phosphate acyltransferase (C14:0) | Glycerol-3-phosphate + Myristoyl-ACP ⇌ 1-tetradecanoyl-sn-glycerol 3-phosphate + ACP | cytosol | 2.3.1.15 | - | -
butyryl-[acyl-carrier protein]:S-adenosyl-L-methioninebutyryltranserase (lactone-forming, methylthioadenosine-releasing) | S-Adenosyl-L-methionine + Butyryl-ACP ⇌ N-Butyryl-L-homoserine lactone + H+ + 5-Methylthioadenosine + ACP | cytosol | 2.3.1.184 | hrb:Hrubri_2246 | -
1-tetradecanoyl-sn-glycerol 3-phosphate O-acyltransferase (n-C14:0) | 1-tetradecanoyl-sn-glycerol 3-phosphate + H+ + Myristoyl-ACP ⇌ 1,2-ditetradecanoyl-sn-glycerol 3-phosphate + ACP | cytosol | 2.3.1.51 | - | -
CDP-Diacylglycerol pyrophostatase (n-C14:0) | CDP-1,2-ditetradecanoylglycerol + H2O ⇌ 1,2-ditetradecanoyl-sn-glycerol 3-phosphate + CMP + H+ | cytosol | 3.6.1.26 | - | -
diacylglycerol kinase (n-C14:0) | ATP + 1,2-Diacyl-sn-glycerol ditetradecanoyl ⇌ ADP + 1,2-ditetradecanoyl-sn-glycerol 3-phosphate | cytosol | 2.7.1.107 | - | -
Phosphatidylglycerol synthase (n-C14:0) | Glycerol-3-phosphate + CDP-1,2-ditetradecanoylglycerol ⇌ Phosphatidylglycerophosphate ditetradecanoyl + CMP | cytosol | 2.7.8.5 | - | -
Phospholipase A2 (phosphatidate, n-C18:0) (periplasm) | H2O + 1,2-dioctadecanoyl-sn-glycerol 3-phosphate ⇌ 2 H+ + ocdca + 1-octadecanoyl-sn-glycerol 3-phosphate | cytosol | 3.1.1.4 | - | -
biotin carboxylase | Holo-[carboxylase] + ATP + H2CO3 ⇌ Carboxybiotin-carboxyl-carrier protein + ADP + Phosphate + H+ | cytosol | 6.3.4.14 | enc:ECL_04641 | -
acetyl-CoA:phosphinothricin N-acetyltransferase | L-2-Amino-4-(hydroxymethylphosphinyl)butanoate + Acetyl-CoA ⇌ N-Acetylphinothricin + CoA + H+ | cytosol | 2.3.1.183 | strc:AA958_19955 or svc:STVA_27230 | -
Fatty acid oxidation (octadecanoate) | 8 NADH + PPi + AMP + 9 Acetyl-CoA + 9 H+ + 8 FADH2 → 8 H2O + ATP + 8 NAD + 9 CoA + 8 FAD + ocdca | cytosol | - | - | -
Cofactor Pool | 0.005 BIOT + 0.005 PAN + 0.005 Pyridoxol + 0.005 Folate + 0.005 Nicotinamide + 0.005 ABEE + 0.005 Riboflavin + 0.005 Thiamin + 0.005 Co2+ + 0.005 Mn2+ + 0.005 Mg + 0.005 Na+ + 0.005 Ca2+ + 0.005 Fe2+ + 0.005 K+ + 0.005 Cl- + 0.005 Acetyl-CoA + 0.0005 CoA + 0.0005 FAD + 0.005 NAD + 0.005 NADH + 0.005 NADP + 0.005 NADPH + 0.005 ATP + 0.005 ADP + 0.5 Phosphate + 0.005 PPi + 0.005 GTP + 0.005 GDP → Cofactor Pool | cytosol | - | - | -
rxn03282 | 5beta-Cholestane-3alpha,7alpha,26-triol + NAD ⇌ 3alpha,7alpha-Dihydroxy-5beta-cholestan-26-al + NADH + H+ | cytosol | 1.1.1.1 | trb:HB776_05105 or cro:ROD_38501 | -
Alpha-Amylase, Amy3, Putative / 1,4-Alpha-D-Glucan Glucanohydrolase, Putative | Starch ⇌ Dextrin | cytosol | 3.2.1.1 | cro:ROD_42381 or ear:CCG30120 or cro:ROD_20111 | -
Fructokinase | ATP + D-Fructose ⇌ ADP + H+ + D-fructose-6-phosphate | cytosol | 2.7.1.1, 2.7.1.4 | cfar:CI104_06115 | -
2-dehydro-L-idonate:NADP+ 5-oxidoreductase | 2-Dehydro-D-galactonate + NADP ⇌ 2,5-diketo-D-gluconate + NADPH + H+ | cytosol | 1.1.1.274 | halr:EFA46_003105 or hadh:FRZ61_42130 or caf:AL524_23070 | -
menaquinol:O2 oxidoreductase (H+-transporting) | O2 + 2 Menaquinol ⇌ 2 H2O + 2 mql7 | cytosol | 1.10.3.12 | kyr:CVV65_10440 or anx:ACH33_00660 or pvo:PVOR_12300 or anm:GFC28_2744 | -
Nicotinate Nucleotide Pyrophosphate Phosphoribosyltransferase Carboxylating | H+ + 5 PRPP + 3 Quinolinate → 6 PPi + 13 CO + 3 Nicotinate ribonucleotide | cytosol | - | cro:ROD_01131 | -
tRNA containing 5-carboxymethylaminomethyl-2-thiouridine:oxygenoxidoreductase | tRNA containing cnm5s2U + H2O + O2 ⇌ tRNA containing 5-aminomethyl-2-thiouridine + H2O2 + Glyoxalate | cytosol | 1.5.3.- | cro:ROD_27361 | -
S-adenosyl-L-methionine:tRNA 5-methylaminomethyl-2-thiouridinemethyltransferase | tRNA containing 5-aminomethyl-2-thiouridine + S-Adenosyl-L-methionine ⇌ tRNA containing 5-methylaminomethyl-2-thiouridylate + S-Adenosyl-homocysteine + H+ | cytosol | 2.1.1.61 | cro:ROD_27361 | -
precorrin-6Y C5,15-methyltransferase (decarboxylating) | Cobalt-precorrin 6B + 2 S-Adenosyl-L-methionine ⇌ Cobalt-precorrin 8 + CO2 + 2 S-Adenosyl-homocysteine + H+ | cytosol | 2.1.1.132 | caf:AL524_12315 or cir:C2U53_25955 | -
Glycine/Sarcosine/Dimethylglycine N-Methyltransferase | 3 S-Adenosyl-L-methionine + Glycine ⇌ 3 S-Adenosyl-homocysteine + 3 H+ + BET | cytosol | 2.1.1.162 | - | -
4-(phosphonooxy)threonine:NAD oxidoreductase | NAD + 4-(Phosphonooxy)-threonine → NADH + CO2 + 3-Amino-2-oxopropyl phosphate | cytosol | 1.1.1.262 | rhj:HZY79_12550 or caf:AL524_22185 or bgm:CAL15_15150 | -
UDP-N-acetyl-D-glucosamine:protein-O-beta-N-acetyl-D-glucosaminyl transferase | [Protein]-L-serine + UDP-N-acetylglucosamine ⇌ [Protein]-3-O-(N-acetyl-D-glucosaminyl)-L-serine + UDP | cytosol | 2.4.1.255 | bgm:CAL15_08045 or palc:A0T30_11260 or puf:UFO1_2904 | -
Acetaldehyde oxime hydro-lyase | Aldoxime ⇌ R-CN + H2O | cytosol | 4.99.1.5 | noh:G5V57_16060 | -
Dihydrolipoamide Dehydrogenase | NAD + Dihydrolipoamide ⇌ NADH + H+ + Lipoamide | cytosol | 1.8.1.4 | cko:CKO_03256 | -
PYRUVATEDECARB-RXN | Lipoamide + Pyruvate + H+ → CO2 + S-Acetyldihydrolipoamide | cytosol | 1.2.4.1 | ses:SARI_02842 | -
3-Methyl-2-Oxobutanoate:Lipoamide Oxidoreductase(Decarboxylating And Acceptor-2-Methylpropanoylating) | H+ + 3-Methyl-2-oxobutanoate + Lipoamide → S-(2-Methylpropionyl)-dihydrolipoamide + CO2 | cytosol | 1.2.4.4 | sta:STHERM_c19760 | -
2-oxoisovalerate dehydrogenase, putative / 3-methyl-2-oxobutanoate dehydrogenase, putative / branched-chain alpha-keto acid dehydrogenase E1 alpha subunit, putative | 2-Oxo-3-methylvalerate + H+ + Lipoamide ⇌ S-(2-Methylbutanoyl)-dihydrolipoamide + CO2 | cytosol | 1.2.4.4 | sta:STHERM_c19760 | -
R05659 | 2-Inosose → D-2,3-Diketo 4-deoxy-epi-inositol + H2O | cytosol | - | baml:BAM5036_3594 or eno:ECENHK_16315 | -
CTP:tRNA cytidylyltransferase | tRNA with a 3' cytidine + CTP ⇌ tRNA with a 3' CC + PPi + H+ | cytosol | 2.7.7.72 | bba:Bd1820 or cro:ROD_36001 | -
ATP:tRNA adenylyltransferase | tRNA with a 3' CC + ATP ⇌ tRNA with a 3' CCA end + PPi + H+ | cytosol | 2.7.7.72 | bba:Bd1820 or cro:ROD_36001 | -
dTDPglucose 4-epimerase | dTDPglucose ⇌ dTDP-galactose | cytosol | 5.1.3.2 | cama:F384_03435 or sbg:SBG_1909 or rhi:NGR_b11930 or ttr:Tter_1848 or palg:HFP57_15710 | -
3'(2'),5'-BISPHOSPHATE-NUCLEOTIDASE-RXN | H2O + Adenosine 3-5-bisphosphate → Phosphate + AMP | cytosol | 3.1.3.7 | dal:Dalk_2742 or kst:KSMBR1_2007 or cro:ROD_32691 or cir:C2U53_23170 | -
rxn03431 | NA 1986 + Pyrroloquinoline-quinone → PQQH2 + 2-Propyn-1-al | cytosol | 1.1.2.8 | sacg:FDZ84_00605 | -
(R,R)-Tartrate Carboxy-Lyase (D-Glycerate-Forming) | H+ + Tartrate → CO2 + Glycerate | cytosol | 4.1.1.73 | cro:ROD_18421 | -
Udp Glucose Nad 6 Oxidoreductase | H2O + NAD + UDP-glucose → NADH + 4 H+ + UDPglucuronate | cytosol | - | cama:F384_10925 | -
Alpha-D-Glucuronate:N-Acetyl-Beta-D-Galactosaminyl-(1->4)-Beta-D-Glucuronosyl-Proteoglycan 3-Beta-Glucuronosyltransferase | N-Acetyl-beta-D-galactosaminyl-(1->4)-beta-D- glucuronosylproteoglycan + UDPglucuronate ⇌ beta-D-Glucuronosyl-(1->3)-N-acetyl-beta-D-galactosaminyl-(1->4)- beta-D-glucuronosylproteoglycan + UDP | cytosol | 2.4.1.226 | this:HZT40_01845 or fbl:Fbal_0446 or this:HZT40_01820 | -
2-Methyl-3-oxopropanoate:NAD+ oxidoreductase (CoA-propanoylating) | 3-Oxo-2-methylpropanoate + NAD + CoA ⇌ NADH + CO2 + Propionyl-CoA | cytosol | 1.2.1.27 | lni:CWR52_18620 | -
Glucose 6-Phosphate Dehydrogenase (G6P-A) | NADP + 6-O-phosphonato-alpha-D-glucopyranose ⇌ NADPH + H+ + 6-phospho-D-glucono-1-5-lactone | cytosol | 1.1.1.49 | cfar:CI104_15320 | -
(5-L-Glutamyl)-Peptide:Se-Methylselenocysteine 5-Glutamyltransferase | Se-Methylselenocysteine + (5-L-Glutamyl)-peptide ⇌ 5-L-Glutamyl-Se-methylselenocysteine + Peptide | cytosol | 2.3.2.2 | cko:CKO_04868 | -
gamma-glutamyltranspeptidase family protein | Leukotriene C4 + H2O ⇌ LTD4 + 2-Aminoglutaric acid | cytosol | 2.3.2.2 | cko:CKO_04868 | -
Gamma Glutamyl Beta Aminopropiononitrile Amidohydrolase | 2-Aminoglutaric acid + H+ + L-3-Cyanoalanine → gamma-Glutamyl-3-aminopropiononitrile + H2O + CO2 | cytosol | - | cko:CKO_04868 | -
Protein N6 Octanoyl Lysine Sulfur Sulfurtransferase | 2 S + Protein N6-(octanoyl)lysine + S-Adenosyl-L-methionine ⇌ L-Methionine + H+ + 5'-Deoxyadenosine + Protein N6-(lipoyl)lysine | cytosol | - | eco:b0628 | -
glutathione-disulfide reductase | NADH + H+ + Oxidized glutathione ⇌ NAD + 2 GSH | cytosol | 1.8.1.7 | cfar:CI104_01155 | -
D-glucitol:NADP+ oxidoreductase | NADP + Sorbitol ⇌ L-Sorbose + NADPH + H+ | cytosol | 1.1.1.289 | tpi:TREPR_0133 | -
Purine-Nucleoside:Phosphate Ribosyltransferase | Purine + Ribose 1-phosphate → Nebularine + Phosphate | cytosol | 2.4.2.1 | cko:CKO_03407 or apv:Apar_0977 | -
deoxycholoyl-CoA hydrolase | Deoxycholoyl-CoA + H2O → Deoxycholate + CoA + H+ | cytosol | 3.1.2.26 | ag:ACF20987 | -
Histidinol dehydrogenase | H2O + 2 NAD + L-Histidinol ⇌ 2 NADH + 3 H+ + L-Histidine | cytosol | 1.1.1.23 | cama:F384_10885 | -
Atp:L-Selenomethione S-Adenosyltransferase | H2O + ATP + Selenomethionine ⇌ Se-Adenosylselenomethionine + Phosphate + PPi + H+ | cytosol | 2.5.1.6 | cro:ROD_50471 | -
R05617_c | 37 1-4-Dihydroxy-2-naphthoate + 14 Farnesylfarnesylgeraniol ⇌ 27 CO2 + 14 PPi + 135 H+ + 47 2dmmq7 | cytosol | - | cro:ROD_38161 | -
ATP:N-acetyl-D-glucosamine 1-phosphotransferase | ATP + N-Acetyl-beta-D-glucosamine ⇌ 2-acetamido-2-deoxy-1-O-phosphonato-alpha-D-glucopyranose + ADP + H+ | cytosol | 2.7.1.162 | eak:EKH55_3306 or mbas:ALGA_0544 | -
UDP-glucose:ditrans,octacis-undecaprenyl-phosphate glucose phosphotransferase | (2Z,6Z,10Z,14Z,18Z,22Z,26Z,30Z,34E,38E)-3,7,11,15,19,23,27,31,35,39,43-undecamethyltetratetraconta-2,6,10,14,18,22,26,30,34,38,42-undecaen-1-yl phosphate + UDP-glucose ⇌ alpha-D-Glucopyranosyl-diphospho-ditrans,octacis-undecaprenol + UMP | cytosol | 2.7.8.31 | psu:Psesu_2996 | -
DNA replication | dATP + 0.5 dCTP + TTP + 0.5 dGTP + 4 ATP + H2O → DNA replication + 4 ADP + 4 Phosphate + PPi | cytosol | - | - | -
mevalonate kinase (utp) | Mevalonic acid + UTP ⇌ UDP + H+ + 5-phosphomevalonate | cytosol | - | - | -
Teichoic acid biosynthesis | N-Acetyl-beta-D-mannosaminyl-1,4-N-acetyl-D- glucosaminyldiphosphoundecaprenol + CDPglycerol → Teichoic acid + CMP | cytosol | - | - | -
Gram positive cell wall biosynthesis | 0.05 Teichoic acid + 1.5 generic peptidoglycan (mass) → Cell Wall polymer | cytosol | - | - | -
Peptidoglycan synthesis | Undecaprenyl-diphospho-N-acetylmuramoyl-(N-acetylglucosamine)-L-alanyl-gamma-D-glutamyl-L-lysyl-D-alanyl-D-alanine + Undecaprenyl-diphospho-N-acetylmuramoyl--N-acetylglucosamine-L-ala-D-glu-meso-2-6-diaminopimeloyl-D-ala-D-ala + 4 ATP + H2O → generic peptidoglycan (mass) + Bactoprenyl diphosphate + 0.5 D-Alanine + 4 ADP + 4 Phosphate | cytosol | - | - | -
Gram negative cell wall biosynthesis | 0.05 generic peptidoglycan (mass) + 2 lipopolysaccharide (Ecoli) → Cell Wall polymer | cytosol | - | - | -
Sodium Pump | 2 K+ [extracellular] + 3 Na+ [extracellular] + H2O [extracellular] + ATP [cytosol] ⇌ 2 K+ [cytosol] + 3 Na+ [cytosol] + ADP [cytosol] + Phosphate [cytosol] + H+ [cytosol] | several | 3.6.3.9, 7.2.2.l | - | -
Choline:oxygen 1-oxidoreductase | 2 Choline + O2 → 2 Betaine aldehyde + 2 H2O | cytosol | 1.1.3.17 | - | -
alcohol dehydrogenase [NAD(P)+] | Fenchyl alcohol + NADP + H+ ⇌ (S)-(-)-Citronellal + NADPH | cytosol | 1.1.1.71 | - | -
Aldehyde Dehydrogenase [Nad(P)+] | H2O + NADP + (S)-(-)-Citronellal ⇌ Decanoate + NADPH | cytosol | 1.2.1.5 | - | -
myristoyl-UDP-glucosyltransferase (monoglucosyl) | 1,2-Diacyl-sn-glycerol ditetradecanoyl + UDP-glucose ⇌ UDP + Monoglucosyl-1,2 dimyristoylglycerol | cytosol | - | - | -
myristoyl-UDP-glucosyltransferase (diglucosyl) | Monoglucosyl-1,2 dimyristoylglycerol + UDP-glucose ⇌ Diglucosyl-1,2 dimyristoylglycerol + UDP | cytosol | - | - | -
RNA transcription | 0.5 CTP + 0.5 UTP + 2 ATP + 0.5 GTP + H2O → RNA transcription + 2 ADP + 2 Phosphate + PPi | cytosol | - | - | -
Lipopolysaccharide synthesis (Ecoli) | 2 UDP-glucose + 4 H+ + 2 CDPethanolamine + 3 CMP-KDO + kdo2-lipid a + 3 ADP-L-glycero-D-manno-heptose ⇌ lipopolysaccharide (Ecoli) + 3 ADP + 2 UDP + 3 CMP + 2 CDP | cytosol | - | - | -
CDP-Diacylglycerol pyrophostatase (n-C16:0) | CDP-1,2-dihexadecanoylglycerol + H2O ⇌ CMP + H+ + 1,2-dihexadecanoyl-sn-glycerol 3-phosphate | cytosol | 3.6.1.26 | - | -
diacylglycerol kinase (n-C16:0) | ATP + 1,2-Diacyl-sn-glycerol dihexadecanoyl ⇌ ADP + 1,2-dihexadecanoyl-sn-glycerol 3-phosphate | cytosol | 2.7.1.107 | - | -
palmitoyl-UDP-glucosyltransferase (monoglucosyl) | 1,2-Diacyl-sn-glycerol dihexadecanoyl + UDP-glucose ⇌ UDP + Monoglucosyl-1,2 dipalmitoylglycerol | cytosol | - | - | -
palmitoyl-UDP-glucosyltransferase (diglucosyl) | Monoglucosyl-1,2 dipalmitoylglycerol + UDP-glucose ⇌ Diglucosyl-1,2 dipalmitoylglycerol + UDP | cytosol | - | - | -
Malonate Carboxy-Lyase (Biotin-Independent/Biotin-Dependent) | H+ + Malonate → CO2 + Acetate | cytosol | 4.1.1.88, 4.1.1.89 | - | -
Nitrite:(acceptor) oxidoreductase | Nitrite + 2 Cytochrome c3+ + H2O ⇌ 2 Cytochrome c2+ + Nitrate + 3 H+ | cytosol | 1.7.99.4 | sew:SeSA_A1697 or cro:ROD_17811 or cro:ROD_23371 or sec:SCH_1578 or cro:ROD_15701 or cro:ROD_15691 or csz:CSSP291_07365 or cro:ROD_17821 or cir:C2U53_23385 or cro:ROD_17871 or cro:ROD_17791 | -
Cytochrome C Oxidase | O2 + 4 H+ + 4 Cytochrome c2+ ⇌ 2 H2O + 4 Cytochrome c3+ | cytosol | 1.7.2.1, 1.9.3.1 | bub:BW23_2037 or hhy:Halhy_4875 | -
Reduced-Riboflavin:Nad+ Oxidoreductase | NADH + 2 H+ + Riboflavin ⇌ Reduced riboflavin + NAD | cytosol | 1.5.1.30, 1.5.1.41 | cro:ROD_39121 | -
reduced-riboflavin:NADP+ oxidoreductase | Reduced riboflavin + NADP ⇌ NADPH + 2 H+ + Riboflavin | cytosol | 1.5.1.30, 1.5.1.41 | cro:ROD_39121 | -
cardiolipin hydrolase (periplasm, n-C18:0) | cardiolipin tetraoctadecanoyl + H2O ⇌ 1,2-dioctadecanoyl-sn-glycerol 3-phosphate + Phosphatidylglycerol dioctadecanoyl | cytosol | - | - | -
cardiolipin synthase (periplasmic, n-C18:0) | 2 Phosphatidylglycerol dioctadecanoyl ⇌ Glycerol + cardiolipin tetraoctadecanoyl | cytosol | - | - | -

Genes: lagg:B0E33_10030, vei:Veis_0353, bmyc:DJ92_1849, hli:HLI_01900, cro:ROD_30421, aes:C2U30_08740, cro:ROD_30431, cko:CKO_02047, rsp:RSP_3025, dgi:Desgi_2643, meth:MBMB1_1731, esj:SJ05684_b55300, dat:HRM2_16600, cro:ROD_32661, msa:Mycsm_04004, cko:CKO_03300, cir:C2U53_04490, cro:ROD_40611, cro:ROD_40601, rub:GBA63_11955, cro:ROD_39791, cko:CKO_00107, cro:ROD_13241, cro:ROD_38001, sew:SeSA_A1697, cro:ROD_17811, cro:ROD_23371, sec:SCH_1578, cro:ROD_15701, cro:ROD_15691, csz:CSSP291_07365, cro:ROD_17821, cir:C2U53_23385, cro:ROD_17871, cro:ROD_17791, psf:PSE_3210, cko:CKO_02755, cpat:CLPA_c27280, enc:ECL_04641, cro:ROD_01881, pay:PAU_01453, cro:ROD_27281, cyo:CD187_05075, alus:STSP2_00020, bju:BJ6T_83700, rop:ROP_09870, sno:Snov_3279, rpe:RPE_1761, cro:ROD_05021, cama:F384_13410, chel:AL346_18105, mgy:MGMSRv2__0393, pfla:Pflav_073950, nim:W01_15340, dba:Dbac_1483, caf:AL524_15225, tjr:TherJR_1765, cpaf:C6V80_04745, mpy:Mpsy_1340, trb:HB776_11410, slim:SCL_2518, rpod:E0E05_07375, gph:GEMMAAP_03145, htq:FRZ44_16180, dsd:GD606_09945, afw:Anae109_2257, pleo:OHA_1_00566, sulf:CAP31_05005, dti:Desti_0042, swo:Swol_0600, acp:A2cp1_2397, pgo:FSB84_16470, azm:DM194_07610, amq:AMETH_6931, sva:SVA_2083, hmr:Hipma_0333, rhl:LPU83_1686, acp:A2cp1_2585, ank:AnaeK_3557, talb:FTW19_03775, cap:CLDAP_13880, sscu:CEP64_13650, srq:SR187_6300, caf:AL524_09890, jeh:EJN90_06415, tmo:TMO_c0251, swi:Swit_4464, caf:AL524_07700, asm:MOUSESFB_0218, smaf:D781_2956, roc:HF520_02550, cro:ROD_32291, cth:Cthe_0605, paef:R50345_26960, pspu:NA29_25380, pmw:B2K_29645, caf:AL524_21205, kpnk:BN49_2708, cro:ROD_10301, pecq:AD017_30410, bub:BW23_2037, hhy:Halhy_4875, cfar:CI104_18465, cama:F384_14770, cfar:CI104_21055, cro:ROD_41161, cro:ROD_13221, sof:NCTC11214_02786, cir:C2U53_16655, cfd:CFNIH1_04485, cama:F384_07950, fph:Fphi_1863, rxy:Rxyl_1354, cwe:CO701_12510, lxy:O159_27230, cro:ROD_13571, mfol:DXT68_14260, noa:BKM31_32915, eic:NT01EI_3243, ecp:ECP_2171, now:GBF35_11770, cro:ROD_07671, hyf:DTO96_101282, cro:ROD_17241, cro:ROD_01251, ese:ECSF_3999, cak:Caul_4493, cem:LH23_10755, elh:ETEC_4447, eoc:CE10_4853, zdf:AN401_00140, setc:CFSAN001921_24510, cro:ROD_15471, ect:ECIAI39_4563, keu:S101446_02025, kna:B0W47_00985, ksc:CD178_01268, ecp:ECP_2965, vvm:VVMO6_03635, cama:F384_02725, cro:ROD_06311, cama:F384_02735, this:HZT40_01845, fbl:Fbal_0446, this:HZT40_01820, strc:AA958_19955, svc:STVA_27230, cpot:FOB25_06045, ebw:BWG_0239, fes:HER31_17020, cfar:CI104_17190, ppn:Palpr_1617, sulf:CAP31_08880, trb:HB776_05105, cro:ROD_38501, cro:ROD_42381, ear:CCG30120, cro:ROD_20111, cfar:CI104_06115, halr:EFA46_003105, hadh:FRZ61_42130, caf:AL524_23070, ses:SARI_02842, kyr:CVV65_10440, anx:ACH33_00660, pvo:PVOR_12300, anm:GFC28_2744, cro:ROD_01131, cro:ROD_27361, rhj:HZY79_12550, caf:AL524_22185, bgm:CAL15_15150, bgm:CAL15_08045, palc:A0T30_11260, puf:UFO1_2904, noh:G5V57_16060, cko:CKO_03256, baml:BAM5036_3594, eno:ECENHK_16315, bba:Bd1820, cro:ROD_36001, cama:F384_03435, sbg:SBG_1909, rhi:NGR_b11930, ttr:Tter_1848, palg:HFP57_15710, hrb:Hrubri_2246, dal:Dalk_2742, kst:KSMBR1_2007, cro:ROD_32691, cir:C2U53_23170, sacg:FDZ84_00605, sta:STHERM_c19760, cro:ROD_18421, emi:Emin_1130, abi:Aboo_0673, thg:TCELL_1277, cama:F384_10925, cyo:CD187_22975, cro:ROD_39121, lni:CWR52_18620, cfar:CI104_15320, cko:CKO_04868, eco:b0628, cfar:CI104_01155, tpi:TREPR_0133, cko:CKO_03407, apv:Apar_0977, ag:ACF20987, aace:A0U92_11530, cama:F384_10885, caf:AL524_12315, cir:C2U53_25955, cro:ROD_50471, cro:ROD_38161, eak:EKH55_3306, mbas:ALGA_0544, psu:Psesu_2996